MapMan bin: RNA processing > RNA modification > N6-threonylcarbamoylation > KEOPS/EKC threonylcarbamoyl-AMP synthase complex
Species: Capsicum annuum
Database: MapMan bin assignment (PLAZA 5.0)
Identifier: 16.5.2.2
Parent bin: RNA processing > RNA modification > N6-threonylcarbamoylation
Child terms with annotated genes: RNA processing > RNA modification > N6-threonylcarbamoylation > KEOPS/EKC threonylcarbamoyl-AMP synthase complex > component KAE1 (1); RNA processing > RNA modification > N6-threonylcarbamoylation > KEOPS/EKC threonylcarbamoyl-AMP synthase complex > component BUD32 (2); RNA processing > RNA modification > N6-threonylcarbamoylation > KEOPS/EKC threonylcarbamoyl-AMP synthase complex > component CGI121 (1); RNA processing > RNA modification > N6-threonylcarbamoylation > KEOPS/EKC threonylcarbamoyl-AMP synthase complex > component PCC1 (1)

RNA processing > RNA modification > N6-threonylcarbamoylation > KEOPS/EKC threonylcarbamoyl-AMP synthase complex > component KAE1 (1):
CAN.G149.29

RNA processing > RNA modification > N6-threonylcarbamoylation > KEOPS/EKC threonylcarbamoyl-AMP synthase complex > component BUD32 (2):
CAN.G1549.14, CAN.G1549.26

RNA processing > RNA modification > N6-threonylcarbamoylation > KEOPS/EKC threonylcarbamoyl-AMP synthase complex > component CGI121 (1):
- CAN.G1041.15

RNA processing > RNA modification > N6-threonylcarbamoylation > KEOPS/EKC threonylcarbamoyl-AMP synthase complex > component PCC1 (1):
- CAN.G481.25
